Histidine metabolism in Komagataella pastoris (genes given as their S. cerevisiae orthologs)
Subsystem of ecModel_batch (Yeast-Species-GEMs, ec_Komagataella_pastoris_GEM), a genome-scale metabolic model of Komagataella pastoris (genes given as their S. cerevisiae orthologs). It holds 26 reactions and 11 genes.

1. 1H-Imidazole-4-ethanamine:oxygen oxidoreductase (deaminating) (copper-containing) (r_4913), EC 1.4.3.22, 1.4.3.6
   H2O + oxygen + histamine -> ammonium + hydrogen peroxide + Imidazole-4-acetaldehyde  (cytoplasm)
   Genes: PAS_chr4_0621

2. aldehyde dehydrogenase (3-aminopropanal, NAD) (arm) (arm_r_0172)
   3-aminopropanal + H2O + NAD -> pmet_r_0172  (cytoplasm)
   Genes: HFD1 or ALD2

3. aldehyde dehydrogenase (3-aminopropanal, NAD) (No1) (r_0172No1)
   pmet_r_0172 + 1.1574e-06 prot_Q04458 -> beta-alanine + 2 H+ + NADH  (cytoplasm)
   Genes: HFD1

4. aldehyde dehydrogenase (3-aminopropanal, NAD) (No2) (r_0172No2)
   pmet_r_0172 + 1.1574e-06 prot_P47771 -> beta-alanine + 2 H+ + NADH  (cytoplasm)
   Genes: ALD2

5. aldehyde dehydrogenase (acetaldehyde, NADP) (No1) (r_0173No1)
   acetaldehyde + H2O + NADP(+) + 7.7375e-06 prot_P40047 -> acetate + 2 H+ + NADPH  (cytoplasm)
   Genes: ALD5

6. aldehyde dehydrogenase (acetylaldehyde, NAD) (No1) (r_0174No1)
   acetaldehyde [mitochondrion] + H2O [mitochondrion] + NAD [mitochondrion] + 7.7375e-06 prot_P40047 [cytoplasm] -> acetate [mitochondrion] + 2 H+ [mitochondrion] + NADH [mitochondrion]
   Genes: ALD5

7. aldehyde dehydrogenase (acetylaldehyde, NADP) (No1) (r_0175No1)
   acetaldehyde [mitochondrion] + H2O [mitochondrion] + NADP(+) [mitochondrion] + 7.7375e-06 prot_P40047 [cytoplasm] -> acetate [mitochondrion] + 2 H+ [mitochondrion] + NADPH [mitochondrion]
   Genes: ALD5

8. aldehyde dehydrogenase (indole-3-acetaldehyde, NAD) (No1) (r_0176No1)
   H2O [mitochondrion] + indol-3-ylacetaldehyde [mitochondrion] + NAD [mitochondrion] + 5.2411e-06 prot_P40047 [cytoplasm] -> 2 H+ [mitochondrion] + indole-3-acetate [mitochondrion] + NADH [mitochondrion]
   Genes: ALD5

9. aldehyde dehydrogenase (indole-3-acetaldehyde, NADP) (No1) (r_0177No1)
   H2O + indol-3-ylacetaldehyde + NADP(+) + 5.2411e-06 prot_P40047 -> 2 H+ + indole-3-acetate + NADPH  (cytoplasm)
   Genes: ALD5

10. aldehyde dehydrogenase (indole-3-acetaldehyde, NADP) (No1) (r_0178No1)
   H2O [mitochondrion] + indol-3-ylacetaldehyde [mitochondrion] + NADP(+) [mitochondrion] + 5.2411e-06 prot_P40047 [cytoplasm] -> 2 H+ [mitochondrion] + indole-3-acetate [mitochondrion] + NADPH [mitochondrion]
   Genes: ALD5

11. aldehyde dehydrogenase (phenylacetaldehyde, NAD) (No1) (r_0185No1)
   H2O + NAD + phenylacetaldehyde + 5.5556e-06 prot_P47771 -> 2 H+ + NADH + phenylacetic acid  (cytoplasm)
   Genes: ALD2

12. Aminobutyraldehyde dehydrogenase (No1) (r_0201No1)
   4-aminobutanal [mitochondrion] + H2O [mitochondrion] + NAD [mitochondrion] + 5.2411e-06 prot_P40047 [cytoplasm] -> gamma-aminobutyrate [mitochondrion] + 2 H+ [mitochondrion] + NADH [mitochondrion]
   Genes: ALD5

13. ATP phosphoribosyltransferase (No1) (r_0225No1)
   ATP + PRPP + 0.00010288 prot_P00498 -> 5-phosphoribosyl-ATP + diphosphate  (cytoplasm)
   Genes: HIS1

14. phosphoribosyl-ATP pyrophosphatase (No1) (r_0910No1)
   5-phosphoribosyl-ATP + H2O + 7.9365e-06 prot_P00815 -> 1-(5-phosphoribosyl)-5'-AMP + diphosphate + H+  (cytoplasm)
   Genes: HIS4

15. phosphoribosyl-AMP cyclohydrolase (No1) (r_0909No1)
   1-(5-phosphoribosyl)-5'-AMP + H2O + 7.9365e-06 prot_P00815 -> 1-(5-phospho-D-ribosyl)-5-[(5-phospho-D-ribosylamino)methylideneamino]imidazole-4-carboxamide  (cytoplasm)
   Genes: HIS4

16. 1-(5-phosphoribosyl)-5-[(5-phosphoribosylamino)methylideneamino)imidazole-4-carboxamide isomerase (No1) (r_0007No1)
   1-(5-phospho-D-ribosyl)-5-[(5-phospho-D-ribosylamino)methylideneamino]imidazole-4-carboxamide + 8.6806e-06 prot_P40545 -> 5-[(5-phospho-1-deoxy-D-ribulos-1-ylamino)methylideneamino]-1-(5-phospho-D-ribosyl)imidazole-4-carboxamide  (cytoplasm)
   Genes: HIS6

17. Imidazole-glycerol-3-phosphate synthase (No1) (r_0563No1)
   5-[(5-phospho-1-deoxy-D-ribulos-1-ylamino)methylideneamino]-1-(5-phospho-D-ribosyl)imidazole-4-carboxamide + L-glutamine + 2.0129e-06 prot_P33734 -> AICAR + D-erythro-1-(imidazol-4-yl)glycerol 3-phosphate + H+ + L-glutamate  (cytoplasm)
   Genes: HIS7

18. imidazoleglycerol-phosphate dehydratase (No1) (r_0564No1)
   D-erythro-1-(imidazol-4-yl)glycerol 3-phosphate + 2.7778e-07 prot_P06633 -> 3-(imidazol-4-yl)-2-oxopropyl dihydrogen phosphate + H2O  (cytoplasm)
   Genes: HIS3

19. histidinol-phosphate transaminase (No1) (r_0538No1)
   3-(imidazol-4-yl)-2-oxopropyl dihydrogen phosphate + L-glutamate + 8.9606e-08 prot_P07172 -> 2-oxoglutarate + L-histidinol phosphate  (cytoplasm)
   Genes: HIS5

20. histidinol-phosphatase (No1) (r_0537No1)
   H2O + L-histidinol phosphate + 1.298e-07 prot_P38635 -> L-histidinol + phosphate  (cytoplasm)
   Genes: HIS2

21. histidinol dehydrogenase (No1) (r_0536No1)
   H2O + L-histidinol + 2 NAD + 7.9365e-06 prot_P00815 -> 3 H+ + L-histidine + 2 NADH  (cytoplasm)
   Genes: HIS4

22. acetaldehyde dehydrogenase (arm) (arm_r_2116)
   acetaldehyde + H2O + NAD -> pmet_r_2116  (cytoplasm)
   Genes: HFD1 or ALD2 or ALD5

23. acetaldehyde dehydrogenase (No1) (r_2116No1)
   1.1574e-06 prot_Q04458 + pmet_r_2116 -> acetate + H+ + NADH  (cytoplasm)
   Genes: HFD1

24. acetaldehyde dehydrogenase (No2) (r_2116No2)
   1.1574e-06 prot_P47771 + pmet_r_2116 -> acetate + H+ + NADH  (cytoplasm)
   Genes: ALD2

25. acetaldehyde dehydrogenase (No3) (r_2116No3)
   7.7375e-06 prot_P40047 + pmet_r_2116 -> acetate + H+ + NADH  (cytoplasm)
   Genes: ALD5

26. raffinose invertase (No1) (r_4042No1)
   raffinose [extracellular] + 8.6806e-06 prot_P40545 [cytoplasm] -> D-fructose [extracellular] + melibiose [extracellular]
   Genes: HIS6

Genes: PAS_chr4_0621, HIS6, HFD1, ALD2, ALD5, HIS1, HIS4, HIS2, HIS5, HIS7, HIS3